Organism: Desulfosarcina alkanivorans. Proteins placed by automatic annotation (unreviewed entries).

Member: glycerol-3-phosphate dehydrogenase [NAD(P)(+)] (EC 1.1.1.94); glycerol-3-phosphate dehydrogenase (NAD(+)) (EC 1.1.1.8). Genes: gpsA (DSCA_62030, A0A5K7YWA2)
  sn-glycerol 3-phosphate + NAD(+) = dihydroxyacetone phosphate + NADH + H(+) [RHEA:11092]
  sn-glycerol 3-phosphate + NADP(+) = dihydroxyacetone phosphate + NADPH + H(+) [RHEA:11096]

Pathway: glycerophospholipid metabolism (membrane lipid metabolism) in Desulfosarcina alkanivorans.
